L-leucine degradation in Strix nigrolineata

Class: Amino-acid degradation. Proteins placed by automatic annotation (unreviewed entries).

Sub-pathway: (S)-3-hydroxy-3-methylglutaryl-CoA from 3-isovaleryl-CoA
Step 1 of 3: isovaleryl-CoA dehydrogenase (EC 1.3.8.4); short-chain acyl-CoA dehydrogenase (EC 1.3.8.1). Genes: Ivd (CICNIG_R10355, A0A7K8VF94)
  3-methylbutanoyl-CoA + oxidized [electron-transfer flavoprotein] + H(+) = 3-methylbut-2-enoyl-CoA + reduced [electron-transfer flavoprotein] [RHEA:12276]
  hexanoyl-CoA + oxidized [electron-transfer flavoprotein] + H(+) = (2E)-hexenoyl-CoA + reduced [electron-transfer flavoprotein] [RHEA:43464]
  butanoyl-CoA + oxidized [electron-transfer flavoprotein] + H(+) = (2E)-butenoyl-CoA + reduced [electron-transfer flavoprotein] [RHEA:24004]
  pentanoyl-CoA + oxidized [electron-transfer flavoprotein] + H(+) = (2E)-pentenoyl-CoA + reduced [electron-transfer flavoprotein] [RHEA:43456]
Step 2 of 3: methylcrotonoyl-CoA carboxylase (EC 6.4.1.4). Genes: Mccc2_0 (CICNIG_R01407, A0A7K8V3M8), Mccc2_1 (CICNIG_R11221, A0A7K8VAH3)
  3-methylbut-2-enoyl-CoA + hydrogencarbonate + ATP = 3-methyl-(2E)-glutaconyl-CoA + ADP + phosphate + H(+) [RHEA:13589]
